# Sulfur relay system - Daphnia pulex (common water flea)
KEGG pathway dpx04122
Organism: Daphnia pulex (common water flea) (Eukaryotes > Animals > other Arthropods > Crustaceans)
Derived from the reference map by orthology, which does not show that the pathway is active here.
Class: Genetic Information Processing > Folding, sorting and degradation

Interactions and regulation (reference wiring, genes placed by orthology)
- DAPPUDRAFT_200348 [CTU1] activates DAPPUDRAFT_308415 [CTU2].
- DAPPUDRAFT_46336 [iscS] activates DAPPUDRAFT_62020 [MOCS3].
- DAPPUDRAFT_304164 [URM1] activates DAPPUDRAFT_62020 [MOCS3].
- DAPPUDRAFT_199098 [MOCS2B] binds DAPPUDRAFT_62020 [MOCS3].

Genes
- DAPPUDRAFT_46336: hypothetical protein [K04487; EC 2.8.1.7]
- DAPPUDRAFT_304164: hypothetical protein [K12161]
- DAPPUDRAFT_62020: hypothetical protein [K11996; EC 2.7.7.80, 2.8.1.11]
- DAPPUDRAFT_200348: hypothetical protein [K14168; EC 2.7.7.-]
- DAPPUDRAFT_308415: hypothetical protein [K14169]
- DAPPUDRAFT_199098: hypothetical protein [K03635; EC 2.8.1.12]
